Glycine biosynthesis in Aquipluma nitroreducens

Class: Amino-acid biosynthesis. Proteins placed by automatic annotation (unreviewed entries).

Sub-pathway: glycine from L-serine
Step 1 of 1: glycine hydroxymethyltransferase (EC 2.1.2.1). Genes: glyA (AQPE_5006, A0A5K7SGR3)
  (6R)-5,10-methylene-5,6,7,8-tetrahydrofolate + glycine + H2O = (6S)-5,6,7,8-tetrahydrofolate + L-serine [RHEA:15481]
